Pathway: Aminobenzoate degradation - Geoglobus acetivorans
KEGG pathway gac00627
Organism: Geoglobus acetivorans (Prokaryotes > Archaea > Methanobacteriota > Geoglobus)
Derived from the reference map by orthology, which does not show that the pathway is active here.
Class: Metabolism > Xenobiotics biodegradation and metabolism

Reactions
- Benzoyl phosphate => Benzoate. Benzoyl phosphate + H2O <=> Benzoate + Orthophosphate (R01421, EC 3.6.1.7). Catalysed by acylphosphatase: GACE_1591.
- Phenol => 4-Hydroxybenzoate. 4-Hydroxybenzoate <=> Phenol + CO2 (R01238, EC 4.1.1.61). Catalysed by flavin prenyltransferase: GACE_1062.
